Organism: Tripterygium wilfordii
Source: MapMan bin assignment (PLAZA 5.0)

Genes assigned to this bin (10):
TWI73G0499, TWI34G0361, TWI32G1070, TWI09G1008, TWI53G0641, TWI75G1005, TWI34G0013, TWI31G0446, TWI79G0706, TWI79G0391

MapMan bin: Solute transport > carrier-mediated transport > IT superfamily > phosphate transporter (PHO)
Identifier: 24.2.7.4
Parent bin: Solute transport > carrier-mediated transport > IT superfamily
